Urea degradation in Haloarcula limicola

Class: Nitrogen metabolism. Proteins placed by automatic annotation (unreviewed entries).

Sub-pathway: CO(2) and NH(3) from urea (urease route)
Step 1 of 1: urease (EC 3.5.1.5). Genes: ureC (KTS45_07385, A0A8J7Y983), ureB (KTS45_07390, A0A8J8C7Y6)
  urea + 2 H2O + H(+) = hydrogencarbonate + 2 NH4(+) [RHEA:20557]
